Solute transport > channels > anion channel (SLAC)
Cucumis sativus, MapMan bin assignment (MapMan store resource 536)

Identifier: 24.3.10
Parent bin: Solute transport > channels

Genes assigned to this bin (4):
- csav3_7g003500
- csav3_3g045580
- csav3_5g000940
- csav3_3g003380
